# Carbon fixation pathways in prokaryotes - Burkholderia aenigmatica
KEGG pathway baen00720
Organism: Burkholderia aenigmatica (Prokaryotes > Bacteria > Betaproteobacteria > Burkholderia)
Derived from the reference map by orthology, which does not show that the pathway is active here.
Class: Metabolism > Energy metabolism

Phosphate acetyltransferase-acetate kinase pathway, acetyl-CoA => acetate (module M00579, complete in this genome)
1. Acetyl-CoA <=> Acetyl phosphate. Acetyl-CoA + Orthophosphate <=> CoA + Acetyl phosphate (R00230, EC 2.3.1.8). Catalysed by phosphate acetyltransferase: L3V59_32135, L3V59_44105, pta (L3V59_18730).
2. Acetyl phosphate <=> Acetate. ATP + Acetate <=> ADP + Acetyl phosphate (R00315, EC 2.7.2.1). Catalysed by acetate kinase: L3V59_32140, L3V59_41555, L3V59_44055, L3V59_44110.

Reductive citrate cycle (Arnon-Buchanan cycle) (module M00173, partly present)
1. Acetyl-CoA => Pyruvate. Reaction R01196 or R10866. No gene is listed for this step.
2. Pyruvate => Phosphoenolpyruvate. ATP + Pyruvate + H2O <=> AMP + Phosphoenolpyruvate + Orthophosphate (R00199, EC 2.7.9.2). Catalysed by pyruvate, water dikinase: ppsA (L3V59_11450).
3. Phosphoenolpyruvate => Oxaloacetate. Reaction R00345. No gene is listed for this step.
4. Oxaloacetate => (S)-Malate. (S)-Malate + NAD+ <=> Oxaloacetate + NADH + H+ (R00342, EC 1.1.1.37). Catalysed by malate dehydrogenase: L3V59_34625.
5. (S)-Malate <=> Fumarate. (S)-Malate <=> Fumarate + H2O (R01082, EC 4.2.1.2). Catalysed by fumarate hydratase, class I: L3V59_12620; fumarate hydratase, class II: fumC (L3V59_05420).
6. Fumarate <=> Succinate. Quinone + Succinate <=> Hydroquinone + Fumarate (R02164, EC 1.3.5.1). Catalysed by succinate dehydrogenase flavoprotein subunit: sdhA (L3V59_34645); succinate dehydrogenase iron-sulfur subunit: L3V59_34650, L3V59_43945; succinate dehydrogenase cytochrome b subunit: sdhC (L3V59_34635); succinate dehydrogenase membrane anchor subunit: sdhD (L3V59_34640).
7. Succinate => Succinyl-CoA. ATP + Succinate + CoA <=> ADP + Orthophosphate + Succinyl-CoA (R00405, EC 6.2.1.5). Catalysed by succinyl-CoA synthetase alpha subunit: sucD (L3V59_15175); succinyl-CoA synthetase beta subunit: sucC (L3V59_15180).
8. Succinyl-CoA => 2-Oxoglutarate. Reaction R01197. No gene is listed for this step.
9. 2-Oxoglutarate => Isocitrate. Isocitrate + NADP+ <=> 2-Oxoglutarate + CO2 + NADPH + H+ (R00267, EC 1.1.1.42). Catalysed by isocitrate dehydrogenase: L3V59_14570, icd (L3V59_14575).
10. Isocitrate => cis-Aconitate. Isocitrate <=> cis-Aconitate + H2O (R01900, EC 4.2.1.3). Catalysed by aconitate hydratase: acnA (L3V59_34605); aconitate hydratase 2 / 2-methylisocitrate dehydratase: acnB (L3V59_23415).
11. cis-Aconitate => Citrate. Citrate <=> cis-Aconitate + H2O (R01325, EC 4.2.1.3). Catalysed by aconitate hydratase: acnA; aconitate hydratase 2 / 2-methylisocitrate dehydratase: acnB.
12. Citrate => (3S)-Citryl-CoA. Reaction R01322. No gene is listed for this step.
13. (3S)-Citryl-CoA => Oxaloacetate + Acetyl-CoA. Reaction R00354. No gene is listed for this step.

Further reactions
Acetyl-CoA => Malonyl-CoA. ATP + Acetyl-CoA + HCO3- <=> ADP + Orthophosphate + Malonyl-CoA (R00742, EC 6.4.1.2). Catalysed by acetyl-CoA carboxylase, biotin carboxylase subunit: accC (L3V59_02835); acetyl-CoA carboxylase carboxyl transferase subunit alpha: L3V59_11890; acetyl-CoA carboxylase carboxyl transferase subunit beta: accD (L3V59_34790); acetyl-CoA carboxylase biotin carboxyl carrier protein: accB (L3V59_02840).
3-Methylfumaryl-CoA => (3S)-Citramalyl-CoA. 3-Methylfumaryl-CoA + H2O <=> (3S)-Citramalyl-CoA (R09282, EC 4.2.1.153). Catalysed by 3-methylfumaryl-CoA hydratase: L3V59_38285, L3V59_39010.
Acetoacetyl-CoA => Acetyl-CoA. 2 Acetyl-CoA <=> CoA + Acetoacetyl-CoA (R00238, EC 2.3.1.9). Catalysed by acetyl-CoA C-acetyltransferase: L3V59_36395, L3V59_37560, L3V59_38050, L3V59_10180, L3V59_10870, L3V59_15880, L3V59_19870, L3V59_20825, L3V59_21810, L3V59_21840.
10-Formyltetrahydrofolate => 5,10-Methenyltetrahydrofolate. 5,10-Methenyltetrahydrofolate + H2O <=> 10-Formyltetrahydrofolate + H+ (R01655, EC 3.5.4.9). Catalysed by methylenetetrahydrofolate dehydrogenase (NADP+) / methenyltetrahydrofolate cyclohydrolase: folD (L3V59_12245).
5,10-Methenyltetrahydrofolate => 5,10-Methylenetetrahydrofolate. 5,10-Methylenetetrahydrofolate + NADP+ <=> 5,10-Methenyltetrahydrofolate + NADPH (R01220, EC 1.5.1.5). Catalysed by methylenetetrahydrofolate dehydrogenase (NADP+) / methenyltetrahydrofolate cyclohydrolase: folD.
5,10-Methylenetetrahydrofolate => 5-Methyltetrahydrofolate. 5-Methyltetrahydrofolate + NAD+ <=> 5,10-Methylenetetrahydrofolate + NADH + H+ (R07168, EC 1.5.1.54). Catalysed by methylenetetrahydrofolate reductase (NADH): metF (L3V59_00995), L3V59_40575.
Acetate => Acetyl-CoA. ATP + Acetate + CoA <=> AMP + Diphosphate + Acetyl-CoA (R00235, EC 6.2.1.1). Catalysed by acetyl-CoA synthetase: L3V59_37810, L3V59_38060, L3V59_07060, acs (L3V59_12605), L3V59_25325, acs (L3V59_26540).

Modules complete in this genome
Phosphate acetyltransferase-acetate kinase pathway, acetyl-CoA => acetate (M00579)
